# Cell cycle organisation > cell cycle control > cyclin-dependent regulation > cyclin activities > cyclin (CYCH)

Organism: Triticum aestivum
Source: MapMan bin assignment (PLAZA 5.0)

Genes assigned to this bin (3):
- LOC123086938 (cyclin-H1-1)
- LOC123091038 (cyclin-H1-1)
- LOC123096046 (cyclin-H1-1)

Identifier: 13.1.1.1.5
Parent bin: Cell cycle organisation > cell cycle control > cyclin-dependent regulation > cyclin activities
